Organism: Lactuca sativa
Source: MapMan bin assignment (PLAZA 5.0)

Genes assigned to this bin (1):
- Lsat_1_v5_gn_8_11541

MapMan bin: RNA biosynthesis > RNA polymerase II-dependent transcription > transcription co-activation > MEDIATOR complex > middle module > component MED31
Identifier: 15.3.4.4.2.6
Parent bin: RNA biosynthesis > RNA polymerase II-dependent transcription > transcription co-activation > MEDIATOR complex > middle module
